EMBL GEMs Rhizobacter gummiphilus NS21, a genome-scale metabolic model of Rhizobacter gummiphilus NS21: subsystems with one or two reactions
The model file names no subsystems; reactions are grouped by the subsystem or pathway that their identifiers have in BiGG, VMH, KEGG or MetaCyc, so a group may be only a fragment of its pathway.

Benzoate degradation
- Coenzyme A + 3-Oxoadipyl-CoA → Acetyl-CoA + Succinyl-CoA in the cytosol. 3-oxoadipyl-CoA thiolase (EC 2.3.1.174), encoded by WP_085750567.1 or WP_085753464.1.

Urea cycle and metabolism of amino groups
- 4-Aminobutanal + H2O + Nicotinamide adenine dinucleotide phosphate → 4-Aminobutanoate + 2 H+ + Nicotinamide adenine dinucleotide phosphate - reduced in the cytosol. 4-Aminobutyraldehyde:NAD+ oxidoreductase (EC 1.2.1.3), encoded by WP_085753175.1.

Aminosugars metabolism
- N-Acetyl-D-glucosamine 6-phosphate ⇌ N-Acetyl-D-glucosamine 1-phosphate in the cytosol. Phosphoacetylglucosamine mutase (EC 5.4.2.3), no gene assigned.

Purine synthesis
- Adenosine + GTP → AMP + GDP + H+ in the cytosol. Adenosine kinase, encoded by WP_085753046.1.
- Adenosine + DGTP → AMP + DGDP + H+ in the cytosol. Adenosine kinase, encoded by WP_085753046.1.

Transport of unknown mechanism
- Acetamide [extracellular space] ⇌ Acetamide [cytosol]. Acetamide transport, extracellular, no gene assigned.

Coenzymes and prosthetic groups
- 5-amino-1-(5-phospho-D-ribosyl)imidazole + H2O → 4-Amino-5-hydroxymethyl-2-methylpyrimidine + Glycolaldehyde + 0.5 O2 + Phosphate in the cytosol. 4 amino 5 hydroxymethyl 2 methylpyrimidine synthetase, encoded by WP_085753521.1.

Purine metabolism (De novo)
- 5-amino-1-(5-phospho-D-ribosyl)imidazole + ATP + CO2 + H2O → 5-amino-1-(5-phospho-D-ribosyl)imidazole-4-carboxylate + ADP + 2 H+ + Phosphate in the cytosol. Phosphoribosylaminoimidazole carboxylase  ATP dependent, encoded by WP_085749180.1 and WP_085749181.1.

TCA cycle
- Nicotinamide adenine dinucleotide + Dihydrolipoamide → H+ + Nicotinamide adenine dinucleotide - reduced + Lipoamide in the cytosol. Pyruvate dehydrogenase (dihydrolipoamide dehydrogenase) reversible (EC 1.8.1.4), encoded by WP_085750985.1.
- 2-Oxoglutarate + H+ + Lipoamide ⇌ CO2 + S Succinyldihydrolipoamide in the cytosol. Oxoglutarate dehydrogenase (lipoamide) (EC 1.2.4.2), encoded by WP_085750983.1.

Stickland Reaction
- 2-Oxoglutarate + D-Alanine ⇌ D-Glutamate + Pyruvate in the cytosol. D-alanine transaminase (EC 2.6.1.21), encoded by WP_085753422.1.

Glycerolipid metabolism
- D-Glyceraldehyde + H+ + Nicotinamide adenine dinucleotide phosphate - reduced → Glycerol + Nicotinamide adenine dinucleotide phosphate in the cytosol. Alcohol dehydrogenase  glycerol  NADP (EC 1.1.1.72), encoded by WP_085751479.1.
- D-Glyceraldehyde + H2O + Nicotinamide adenine dinucleotide → (R)-Glycerate + 2 H+ + Nicotinamide adenine dinucleotide - reduced in the cytosol. D-Glyceraldehyde dehydrogenase (EC 1.2.1.3), encoded by WP_085748978.1 or WP_085753175.1.

Redox Metabolism
- Hydrogen peroxide + Methanol → Formaldehyde + 2 H2O in the cytosol. Peroxidase (multiple substrates) (EC 1.11.1.7), encoded by WP_085753627.1.
- Formaldehyde + H2O + Nicotinamide adenine dinucleotide → Formate + 2 H+ + Nicotinamide adenine dinucleotide - reduced in the cytosol. Aldehyde dehydrogenase  formaldehyde  NAD (EC 1.2.1.46), encoded by WP_085748978.1.

ATP-driven transport
- ATP [cytosol] + H2O [cytosol] + L-Arginine [extracellular space] → ADP [cytosol] + L-Arginine [cytosol] + H+ [cytosol] + Phosphate [cytosol]. L-arginine transport via ABC system (EC 3.6.3.21), encoded by WP_085748751.1 and WP_085750810.1 and WP_085751080.1.
- ATP [cytosol] + H2O [cytosol] + L-Threonine [extracellular space] → ADP [cytosol] + H+ [cytosol] + Phosphate [cytosol] + L-Threonine [cytosol]. L-threonine transport via ABC system, encoded by WP_085749494.1 and WP_085752732.1 and WP_085752733.1 and WP_085752734.1 and WP_085753091.1.

Urea cycle/amino group metabolism
- L-Arginine + H2O → Ornithine + Urea in the cytosol. Arginase (EC 3.5.3.1), encoded by WP_085752420.1.

Alanine, aspartate and glutamate metabolism
- L-Aspartate + H+ → L-Alanine + CO2 in the cytosol. Aspartate 4-decarboxylase (EC 4.1.1.12), encoded by WP_085752312.1.

Glycine, serine and threonine metabolism
- Betaine aldehyde + H2O + Nicotinamide adenine dinucleotide → Glycine betaine + 2 H+ + Nicotinamide adenine dinucleotide - reduced in the cytosol. Betaine-aldehyde dehydrogenase (EC 1.2.1.8), no gene assigned.
- L-Serine → H+ + Pyruvate + Ammonia in the cytosol. SER AL (EC 4.3.1.19), encoded by WP_085749698.1.

Starch and sucrose metabolism
- H2O + Cellobiose → 2 D-Glucose in the cytosol. Beta-glucosidase (EC 3.2.1.74), encoded by WP_085752971.1 or WP_085753567.1.
- H2O + Maltose → 2 D-Glucose in the cytosol. Alpha glucosidase (EC 3.2.1.20), encoded by WP_085749440.1.

Aromatic Compounds Degradation, Toluene Pathway
- O2 + Catechol → 2-Hydroxymuconate semialdehyde in the cytosol. Catechol 2 3 dioxygenase (EC 1.13.11.2), no gene assigned.
- H2O + 2-Hydroxymuconate semialdehyde → Formate + 2 H+ + 2-Oxopent-4-enoate in the cytosol. 2 hydroxymuconic semi aldehyde (EC 3.7.1.9), encoded by WP_085749884.1.

Cellulose Metabolism
- Phosphate + Cellobiose ⇌ D-Glucose 1-phosphate + D-Glucose in the cytosol. Cellobiose phosphorylase (EC 2.4.1.20), encoded by WP_085751937.1.

Transport, ABC system
- ATP [cytosol] + H2O [cytosol] + Choline sulfate [periplasm] → ADP [cytosol] + H+ [cytosol] + Phosphate [cytosol] + Choline sulfate [cytosol]. Choline sulfate ABC transporter, no gene assigned.
- ATP [cytosol] + H2O [cytosol] + Urea [periplasm] → ADP [cytosol] + H+ [cytosol] + Phosphate [cytosol] + Urea [cytosol]. Urea transport via ABC system (periplasm), encoded by WP_085749497.1 and WP_085752856.1 and WP_085752859.1 and WP_085753573.1 and WP_085754293.1.

Alternate Carbon and Nitrogen source, Amines and Polyamines Metabolism
- H2O + Choline sulfate → Choline + H+ + Sulfate in the cytosol. CHOLINE-SULFATASE-RXN (EC 3.1.6.6), encoded by WP_085753828.1.

Nucleotide Metabolism
- ATP + Ammonium + UTP → ADP + CTP + 2 H+ + Phosphate in the cytosol. CTP synthase  NH3 (EC 6.3.4.2), encoded by WP_085750309.1.
- H+ + H2O + 5-Methylcytosine ⇌ Ammonium + Thymine in the cytosol. 5-Methylcytosine aminohydrolase (EC 3.5.4.1), encoded by WP_085751207.1.

cyanophycin metabolism
- 2 H2O + Cyanophycin (multi-Larginyl-poli [L--aspartic acid]) polimer (n+2) → L-Arginine + L-Aspartate + Cyanophycin (multi-Larginyl-poli [L--aspartic acid]) polimer (n) in the cytosol. Cyanophycinase, no gene assigned.
- L-Arginine + L-Aspartate + 2 ATP + Cyanophycin (multi-Larginyl-poli [L--aspartic acid]) polimer (n) → 2 ADP + 2 H+ + 2 Phosphate + Cyanophycin (multi-Larginyl-poli [L--aspartic acid]) polimer (n+2) in the cytosol. Cyanophycin sinthetase, encoded by WP_085749476.1.

Purine metabolism
- ATP + Deoxyguanosine → ADP + DGMP + H+ in the cytosol. Deoxyguanosine kinase (EC 2.7.1.113, 2.7.1.145, 2.7.1.74), encoded by WP_085751961.1.
- Guanosine + H2O → Guanine + D-Ribose in the cytosol. Gnnuc (EC 3.2.2.8), no gene assigned.

Riboflavin metabolism
- GTP + 3 H2O → Formate + 2 H+ + Diphosphate + 2 5 Diamino 6 hydroxy 4 5 phosphoribosylamino pyrimidine in the cytosol. GTP cyclohydrolase II, encoded by WP_085750901.1 or WP_085752259.1.
- H+ + H2O + 2 5 Diamino 6 hydroxy 4 5 phosphoribosylamino pyrimidine → 5-Amino-6-(5'-phosphoribosylamino)uracil + Ammonium in the cytosol. Diaminohydroxyphosphoribosylaminopyrimidine deaminase, encoded by WP_085754249.1.

Tetrahydrobiopterin
- H+ + Nicotinamide adenine dinucleotide - reduced + 6,7-Dihydrobiopterin → Nicotinamide adenine dinucleotide + Tetrahydrobiopterin in the cytosol. 6,7-dihydropteridine reductase (EC 1.5.1.34), encoded by WP_085753557.1.

Fructose and mannose metabolism
- D-Fructose 1-phosphate ⇌ Dihydroxyacetone phosphate + D-Glyceraldehyde in the cytosol. D Fructose 1 phosphate D glyceraldehyde 3 phosphate lyase (EC 4.1.2.13), encoded by WP_085749177.1.
- GTP + H+ + D-Mannose 1-phosphate → GDP-D-mannose + Diphosphate in the cytosol. Mannose 1 phosphate guanylyltransferase (EC 2.7.7.13), encoded by WP_085749808.1.

Methane metabolism
- Formate + Nicotinamide adenine dinucleotide → CO2 + Nicotinamide adenine dinucleotide - reduced in the cytosol. Formate dehydrogenase (EC 1.2.1.2), encoded by WP_085752327.1 and WP_085752329.1.

Membrane bioenergetics
- FMN + H+ + Nicotinamide adenine dinucleotide phosphate - reduced → Nicotinamide adenine dinucleotide phosphate + Flavin mononucleotide reduced in the cytosol. FMN reductase  NADPH dependent, no gene assigned.

Membrane Metabolism
- 5 L Glutamyl L alanine → L-Alanine + 5-Oxoproline in the cytosol. GGLUCT2, no gene assigned.

Putative Transporters
- D-Glucarate [extracellular space] + H+ [extracellular space] ⇌ D-Glucarate [cytosol] + H+ [cytosol]. D-glucarate transport via proton symport, reversible, encoded by WP_085751861.1.

Glucan Metabolism
- 3 H2O + Beta-1,3/1,4-glucan (Barley, n=4, Glc beta1->3,4 Glc) → 4 D-Glucose in the cytosol. Glucan hydrolysis by beta-1,4- and beta-1,3 glucosidase, encoded by WP_085752891.1 or WP_085752971.1 or WP_085753567.1.
- 5 H2O + Beta-1,3/1,4-glucan (Barley, n=6, Glc beta1->3,4 Glc) → 6 D-Glucose in the cytosol. Glucan hydrolysis by beta-1,4- and beta-1,3 glucosidase, encoded by WP_085752891.1 or WP_085752971.1 or WP_085753567.1.

Glyoxylate Metabolism
- Glyoxylate + H+ + Nicotinamide adenine dinucleotide - reduced → Glycolate + Nicotinamide adenine dinucleotide in the cytosol. Glycolate dehydrogenase (NAD) (EC 1.1.1.79), encoded by WP_085750652.1 or WP_085752487.1 or WP_085754072.1.
- Glyoxylate + H+ + Nicotinamide adenine dinucleotide phosphate - reduced → Glycolate + Nicotinamide adenine dinucleotide phosphate in the cytosol. Glycolate dehydrogenase (NADP) (EC 1.1.1.79), encoded by WP_085750652.1 or WP_085754072.1.

Calvin cycle/Pentose phosphate pathway
- (R)-S-Lactoylglutathione ⇌ Reduced glutathione + Methylglyoxal in the cytosol. Glyoxalase I; Ni-dependent (EC 4.4.1.5), encoded by WP_085752494.1.

Glutathione metabolism
- 2 Reduced glutathione + Hydrogen peroxide → Oxidized glutathione + 2 H2O in the cytosol. Glutathione peridoxase (EC 1.11.1.9), encoded by WP_085753495.1 or WP_085753792.1.
- ATP + 2 H2O + 5-Oxoproline → ADP + L-Glutamate + H+ + Phosphate in the cytosol. 5-Oxoproline amidohydrolase (ATP-hydrolysing) (ir) (EC 3.5.2.9), encoded by WP_085748969.1 or WP_085748970.1.

Terpenoid backbone biosynthesis
- Hydroxymethylglutaryl CoA → Acetoacetate + Acetyl-CoA in the cytosol. Hydroxymethylglutaryl-CoA lyase (EC 4.1.3.4), encoded by WP_085749370.1 or WP_085751832.1.
- 2-C-methyl-D-erythritol 2,4-cyclodiphosphate + Nicotinamide adenine dinucleotide phosphate - reduced → 1-hydroxy-2-methyl-2-(E)-butenyl 4-diphosphate + H2O + Nicotinamide adenine dinucleotide phosphate in the cytosol. 2C-methyl-D-erythritol 2,4 cyclodiphosphate dehydratase, encoded by WP_085750998.1.

Channel-type facilitator
- Potassium [cytosol] + H+ [extracellular space] → H+ [cytosol] + Potassium [extracellular space]. Potassium transport out via proton antiport, encoded by WP_085752153.1 or WP_085752155.1 or WP_085752157.1 or WP_085752158.1.
- Nitrite [cytosol] → Nitrite [extracellular space]. Nitrite transport, extracellular, encoded by WP_085751452.1.

Laminarine Metabolism
- H2O + Laminaribiose → 2 D-Glucose in the cytosol. Laminaribiase, encoded by WP_085752971.1 or WP_085753567.1.
- 14 H2O + Laminarin (n=30 repeat units, beta -1,3 glc) → 15 Laminaribiose in the extracellular space. Laminarinase (extracellular), encoded by WP_085752891.1.

Polyprenyl Metabolism
- 2-C-methyl-D-erythritol 2,4-cyclodiphosphate + H+ → 1-hydroxy-2-methyl-2-(E)-butenyl 4-diphosphate + H2O in the cytosol. 2C-methyl-D-erythritol 2,4 cyclodiphosphate dehydratase, encoded by WP_085750998.1.

1 2 Propanediol Catabolism
- Coenzyme A + Nicotinamide adenine dinucleotide + Propanal ⇌ H+ + Nicotinamide adenine dinucleotide - reduced + Propanoyl-CoA in the cytosol. Methylmalonate-semialdehyde dehydrogenase (propanol) (EC 1.2.1.87), encoded by WP_085748720.1.

Inositol Metabolism
- Coenzyme A + Malonate semialdehyde + Nicotinamide adenine dinucleotide → Acetyl-CoA + CO2 + Nicotinamide adenine dinucleotide - reduced in the cytosol. Methylmalonate-semialdehyde dehydrogenase (malonic semialdehyde) (EC 1.2.1.27), encoded by WP_085748720.1.

Energy Metabolism
- 3 H+ [cytosol] + Nicotinamide adenine dinucleotide - reduced [cytosol] + Ubiquinone [cytosol] → Nicotinamide adenine dinucleotide [cytosol] + 2 H+ [extracellular space] + Ubiquinol [cytosol]. NADH dehydrogenase, encoded by WP_085754104.1.

Other
- H+ + Ammonia ⇌ Ammonium in the cytosol. Ammomnium proton dissociation, spontaneous (no gene).

Biomass and maintenance functions
- ATP + H2O → ADP + H+ + Phosphate in the cytosol. Nucleoside-triphosphatase (ATP) (EC 3.6.4.9), encoded by WP_085750368.1 or WP_085751617.1 or WP_085751951.1 or WP_085753810.1.
- ATP + H2O → ADP + H+ + Phosphate in the cytosol. ATP maintenance requirement (EC 3.6.1.15, 3.6.1.3, 3.6.1.5), spontaneous (no gene).

Nitrite metabolism
- Nitrate + Reduced thioredoxin → H2O + Nitrite + Oxidized thioredoxin in the cytosol. NTRARz, encoded by WP_085749091.1.

Amino Acid Metabolism
- N2-Acetyl-L-ornithine + L-Glutamate ⇌ N-Acetyl-L-glutamate + Ornithine in the cytosol. Ornithine transacetylase (EC 2.3.1.35), encoded by WP_085752622.1 or WP_085753321.1.

Aromatic Acid Breakdown
- Phenylacetic acid [extracellular space] ⇌ Phenylacetic acid [periplasm]. Phenylacetic acid transport via outer membrane porin, encoded by WP_085751758.1 or WP_085753246.1.

Gluconeogenesis
- H+ + Pyruvate + Lipoamide → CO2 + S-Acetyldihydrolipoamide in the cytosol. Pyruvate dehydrogenase (lipoamide) (EC 1.2.4.1), encoded by WP_085750552.1.
- Coenzyme A + S-Acetyldihydrolipoamide ⇌ Acetyl-CoA + Dihydrolipoamide in the cytosol. Pyruvate dehydrogenase (dihydrolipoamide) reversible (EC 2.3.1.12), encoded by WP_085750553.1.

Homogentisate Pathway
- O2 + L-Phenylalanine + Tetrahydrobiopterin → H2O + L-Tyrosine + 6,7-Dihydrobiopterin in the cytosol. L-Phenylalanine,tetrahydrobiopterin:oxygen oxidoreductase (4-hydroxylating) Phenylalanine, tyrosine and tryptophan biosynthesis EC:1.14.16.1, encoded by WP_085751738.1.

Respiration
- ATP + Diphosphate → ADP + Inorganic triphosphate in the cytosol. Polyphosphate kinase, encoded by WP_085752213.1 or WP_085753337.1.
- ATP + Phosphate → ADP + Diphosphate in the cytosol. Polyphosphate kinase, encoded by WP_085753337.1.

Vitamin B6 metabolism
- O2 + Pyridoxine → Hydrogen peroxide + Pyridoxal in the cytosol. Pyridoxine oxidase (EC 1.4.3.5), encoded by WP_085751008.1 or WP_085752237.1.

Pyridoxine Metabolism
- 2 Hydrogen peroxide + Pyridoxamine → 2 H2O + Ammonium + 0.5 O2 + Pyridoxal in the cytosol. Pyridoxal oxidase (EC 1.4.3.5), encoded by WP_085752237.1.

Pentose and glucuronate interconversions
- H+ [extracellular space] + Ribitol [extracellular space] → H+ [cytosol] + Ribitol [cytosol]. Ribitol transport in via proton symporter, no gene assigned.
- Nicotinamide adenine dinucleotide + Ribitol ⇌ H+ + Nicotinamide adenine dinucleotide - reduced + D-Ribulose in the cytosol. Ribitol dehydrogenase (EC 1.1.1.56), encoded by WP_085749631.1 or WP_085753176.1.

Cofactor Metabolism
- Isochorismate + Succinic semialdehyde → 2-Succinyl-6-hydroxy-2,4-cyclohexadiene-1-carboxylate + Pyruvate in the cytosol. SHCHCS, no gene assigned.

Oxidoreduction of electron transfer metabolites
- H+ + Nicotinamide adenine dinucleotide phosphate - reduced + Succinyl-CoA ⇌ Coenzyme A + Nicotinamide adenine dinucleotide phosphate + Succinic semialdehyde in the cytosol. Succinyl-coA reductase (NADPH) (EC 1.2.1.76), encoded by WP_085750853.1.

SUCC transport
- ATP [cytosol] + H2O [cytosol] + Succinate [extracellular space] → ADP [cytosol] + H+ [cytosol] + Phosphate [cytosol] + Succinate [cytosol]. Succinate transport via ABC system, encoded by WP_085751441.1.

Cofactor and Prosthetic Group Metabolism
- Hydrogen peroxide + Reduced thioredoxin → 2 H2O + Oxidized thioredoxin in the cytosol. Hydrogen peroxide reductase (thioredoxin) (EC 1.11.1.16), encoded by (WP_056658703.1 and WP_085751516.1) or (WP_085751516.1 and WP_085751680.1) or (WP_085751516.1 and WP_085751801.1) or (WP_085751516.1 and WP_085754018.1).

Tryptophan metabolism
- 2-Oxoglutarate + L-Tryptophan ⇌ L-Glutamate + Indolepyruvate in the cytosol. Tryptophan transaminase (EC 2.6.1.27), encoded by WP_085749702.1 or WP_085751836.1 or WP_085753093.1 or WP_085753673.1 or WP_085753674.1 or WP_085753791.1 or WP_085754216.1.

UREA CYCLE
- 2 H+ + H2O + Urea → CO2 + 2 Ammonium in the cytosol. Urease (EC 3.5.1.5), encoded by (WP_085752870.1 and WP_085752872.1 and WP_085752873.1) or (WP_085752852.1 and WP_085752870.1 and WP_085752872.1 and WP_085752873.1 and WP_085752875.1 and WP_085752901.1 and WP_085754295.1).

Xylan Metabolism
- 2 H2O + Xylotriose ⇌ 3 D-Xylose in the cytosol. Exo-xylosidase, encoded by WP_085752971.1 or WP_085753567.1.
- H2O + Xylobiose ⇌ 2 D-Xylose in the cytosol. Exo-xylosidase, encoded by WP_085752971.1 or WP_085753567.1.